Organism: Bradyrhizobium retamae. Proteins placed by automatic annotation (unreviewed entries).

Member: phosphatidylglycerol--prolipoprotein diacylglyceryl transferase (EC 2.5.1.145). Genes: lgt (CQ13_17420, A0A0R3NBA3)
  L-cysteinyl-[prolipoprotein] + a 1,2-diacyl-sn-glycero-3-phospho-(1'-sn-glycerol) = an S-1,2-diacyl-sn-glyceryl-L-cysteinyl-[prolipoprotein] + sn-glycerol 1-phosphate + H(+) [RHEA:56712]

Pathway: lipoprotein biosynthesis (diacylglyceryl transfer) (protein modification) in Bradyrhizobium retamae.
